Pathway: Mycolic acid biosynthesis - Tunicatimonas pelagia
KEGG pathway tpel00074
Organism: Tunicatimonas pelagia (Prokaryotes > Bacteria > Bacteroidota > Tunicatimonas)
Derived from the reference map by orthology, which does not show that the pathway is active here.
Class: Metabolism > Lipid metabolism

## Reactions
Acetyl-CoA => Malonyl-CoA. ATP + Acetyl-CoA + HCO3- <=> ADP + Orthophosphate + Malonyl-CoA (R00742, EC 6.4.1.2). Catalysed by acetyl-CoA/propionyl-CoA/long-chain acyl-CoA carboxylase, biotin carboxylase, biotin carboxyl carrier protein: P0M28_23505.
Malonyl-CoA + Acyl-carrier protein => Malonyl-[acyl-carrier protein]. Malonyl-CoA + Acyl-carrier protein <=> CoA + Malonyl-[acyl-carrier protein] (R01626, EC 2.3.1.39). Catalysed by [acyl-carrier-protein] S-malonyltransferase: fabD (P0M28_02325).
Very-long-chain acyl-CoA => Very-long-chain alpha-carboxyacyl-CoA. ATP + Very-long-chain acyl-CoA + HCO3- <=> ADP + Orthophosphate + Very-long-chain alpha-carboxyacyl-CoA (R13256, EC 6.4.1.-). Catalysed by acetyl-CoA/propionyl-CoA/long-chain acyl-CoA carboxylase, biotin carboxylase, biotin carboxyl carrier protein: P0M28_23505.

## Other genes on the map
P0M28_01780: acyl carrier protein [K02078]
P0M28_25195: acyl carrier protein [K02078]
